EMBL GEMs Desulfobulbus elongatus DSM 2908: Cysteine Metabolism
Organism: Desulfobulbus elongatus DSM 2908
12 reactions and 15 genes.
The model file names no subsystems; reactions are grouped by the subsystem or pathway that their identifiers have in BiGG, VMH, KEGG or MetaCyc, so a group may be only a fragment of its pathway.

1. Alanyl aminopeptidase (cys-gly), EC 3.4.13.18
   Cys-Gly + H2O => L-Cysteine + Glycine  (cytosol)
   Genes: WP_028317822.1 or WP_028317952.1 or WP_084312681.1

2. Cysteine synthase  Thiosulfate, EC 2.5.1.47, 2.5.1.49, 4.2.99.8
   O-Acetyl-L-serine + Reduced thioredoxin + Thiosulfate <=> Acetate + L-Cysteine + H+ + Sulfite + Oxidized thioredoxin  (cytosol)
   Genes: WP_028317095.1

3. Cysteine Desulfhydrase, EC 4.4.1.8
   L-Cysteine + H2O => Hydrogen sulfide + Ammonium + Pyruvate  (cytosol)
   Genes: WP_035216120.1

4. Cysteine synthase, EC 2.5.1.65
   O-Acetyl-L-serine + Hydrogen sulfide => Acetate + L-Cysteine + H+  (cytosol)
   Genes: WP_028317095.1 or WP_028317566.1

5. Cysteine synthase, EC 2.5.1.47, 2.5.1.65
   O-Acetyl-L-serine + Hydrogen sulfide => Acetate + L-Cysteine  (cytosol)
   Genes: WP_028317095.1

6. Sulfite reductase  NADPH2, EC 1.8.1.2
   5 H+ + 3 NADPH + Sulfite => 3 H2O + Hydrogen sulfide + 3 NADP+  (cytosol)

7. Sulfate adenyltransferase, EC 2.7.7.4
   ATP + GTP + H2O + Sulfate => Adenosine 5'-phosphosulfate + GDP + Phosphate + Diphosphate  (cytosol)
   Genes: WP_028318912.1

8. Adenylyl-sulfate kinase, EC 2.7.1.25
   Adenosine 5'-phosphosulfate + ATP => ADP + H+ + 3'-Phosphoadenylyl sulfate  (cytosol)
   Genes: WP_051553397.1 or WP_051554129.1

9. Phosphoadenylyl-sulfate reductase (thioredoxin), EC 1.8.4.8
   3'-Phosphoadenylyl sulfate + Reduced thioredoxin => 2 H+ + Adenosine 3',5'-bisphosphate + Sulfite + Oxidized thioredoxin  (cytosol)
   Genes: WP_028317649.1 or WP_035216189.1 or WP_051554426.1

10. 3',5'-bisphosphate nucleotidase, EC 3.1.3.7
   H2O + Adenosine 3',5'-bisphosphate => AMP + Phosphate  (cytosol)
   Genes: WP_028317830.1

11. Serine O-acetyltransferase, EC 2.3.1.30
   Acetyl-CoA + L-Serine <=> O-Acetyl-L-serine + CoA  (cytosol)
   Genes: WP_028317094.1

12. O-acetyl-L-serine sulfhydrylase, EC 2.5.1.47
   O-Acetyl-L-serine + Thiosulfate => Acetate + S-Sulfo-L-cysteine  (cytosol)
   Genes: WP_028317095.1 or WP_028317405.1

Genes: WP_051553397.1, WP_051554129.1, WP_028317095.1, WP_028317822.1, WP_028317952.1, WP_084312681.1, WP_028317830.1, WP_035216120.1, WP_028317566.1, WP_028317649.1, WP_035216189.1, WP_051554426.1, WP_028318912.1, WP_028317094.1, WP_028317405.1